# Selenocompound metabolism - Stratiformator vulcanicus
KEGG pathway svp00450
Organism: Stratiformator vulcanicus (Prokaryotes > Bacteria > Planctomycetota > Stratiformator)
Projected from a reference pathway through KEGG orthologs, so not all of it need apply to this organism.
Only part of this genome's gene assignments is listed here.
Class: Metabolism > Metabolism of other amino acids

## Reactions
  L-Selenocysteine => L-Alanine + Hydrogen selenide. L-Selenocysteine + Reduced acceptor <=> Hydrogen selenide + L-Alanine + Acceptor (R03599, EC 4.4.1.16). Catalysed by cysteine desulfurase / selenocysteine lyase: csd_2 (Pan189_21480).
  Selenate => Adenylyl selenate. ATP + Selenate <=> Diphosphate + Adenylyl selenate (R04929, EC 2.7.7.4). Catalysed by sulfate adenylyltransferase: sat (Pan189_20380).
  Se-Methyl-L-selenocysteine => Methaneselenol. Se-Methyl-L-selenocysteine + H2O <=> Pyruvate + Ammonia + Methaneselenol (R09366, EC 4.4.1.1). Catalysed by cystathionine gamma-lyase: metC (Pan189_33570).
  Selenohomocysteine => L-Selenomethionine. Selenohomocysteine + 5-Methyltetrahydropteroyltri-L-glutamate <=> L-Selenomethionine + Tetrahydropteroyltri-L-glutamate (R09365, EC 2.1.1.13). Catalysed by 5-methyltetrahydrofolate--homocysteine methyltransferase: metH (Pan189_29980).
  L-Selenomethionine => Methaneselenol. L-Selenomethionine + H2O <=> Methaneselenol + Ammonia + 2-Oxobutanoate (R04770, EC 4.4.1.1). Catalysed by cystathionine gamma-lyase: metC.
  L-Selenomethionine => Selenomethionyl-tRNA(Met). ATP + L-Selenomethionine + tRNA(Met) <=> AMP + Diphosphate + Selenomethionyl-tRNA(Met) (R04773, EC 6.1.1.10). Catalysed by methionyl-tRNA synthetase: metG (Pan189_42220).
  Selenite => Hydrogen selenide. Hydrogen selenide + 3 NADP+ + 3 H2O <=> Selenite + 3 NADPH + 5 H+ (R03596, EC 1.8.1.9). Catalysed by thioredoxin reductase (NADPH): trxB_1 (Pan189_09050), trxB_2 (Pan189_23820).
  Methylselenic acid => Methaneselenol. 2 NADPH + 2 H+ + Methylselenic acid <=> 2 NADP+ + 2 H2O + Methaneselenol (R09372, EC 1.8.1.9). Catalysed by thioredoxin reductase (NADPH): trxB_1, trxB_2.
